Organism: Halorientalis pallida. Proteins placed by automatic annotation (unreviewed entries).

Sub-pathway: AMP from ADP
Step 1 of 1: adenylate kinase (EC 2.7.4.3). Genes: adk (EAF64_03860, A0A498L0G5)
  AMP + ATP = 2 ADP [RHEA:12973]

Pathway: AMP biosynthesis via salvage pathway (purine metabolism) in Halorientalis pallida.
